MapMan bin: Protein modification > phosphorylation > protein tyrosine phosphatase (PTP) superfamily > atypical PTP phosphatase (PFA-DSP)
Species: Marchantia polymorpha
Database: MapMan bin assignment (PLAZA 5.0)
Identifier: 18.4.24.4
Parent bin: Protein modification > phosphorylation > protein tyrosine phosphatase (PTP) superfamily

Genes assigned to this bin (4):
Mapoly0137s0032 Mapoly0037s0101 Mapoly0049s0032 Mapoly0152s0034
